Lipoprotein biosynthesis (diacylglyceryl transfer) in Arcicella rosea

Class: Protein modification. Proteins placed by automatic annotation (unreviewed entries).

Member: phosphatidylglycerol--prolipoprotein diacylglyceryl transferase (EC 2.5.1.145). Genes: lgt (HNP25_002590, A0A841ERC1)
  L-cysteinyl-[prolipoprotein] + a 1,2-diacyl-sn-glycero-3-phospho-(1'-sn-glycerol) = an S-1,2-diacyl-sn-glyceryl-L-cysteinyl-[prolipoprotein] + sn-glycerol 1-phosphate + H(+) [RHEA:56712]
